Folate biosynthesis in unclassified Lachnospiraceae (metagenomic species pangenome msp_0848)
Subsystem of Gut microbiome atlas model msp_0848, a genome-scale metabolic model of unclassified Lachnospiraceae (metagenomic species pangenome msp_0848). It holds 6 reactions.
The model file names no subsystems; reactions are grouped by the subsystem or pathway that their identifiers have in BiGG, VMH, KEGG or MetaCyc, so a group may be only a fragment of its pathway.

1. chorismate:L-glutamine aminotransferase (rxn01257), EC 2.6.1.85
   L-Glutamine + Chorismate => L-Glutamate + ADC  (cytosol)

2. Tetrahydrofolate:L-glutamate gamma-ligase (ADP-forming) (rxn00689), EC 6.3.2.17
   ATP + L-Glutamate + Tetrahydrofolate => ADP + Phosphate + H+ + THF-L-glutamate  (cytosol)

3. 7,8-dihydropteroate:L-glutamate ligase (ADP-forming) (rxn01603), EC 6.3.2.12, 6.3.2.17
   ATP + L-Glutamate + Dihydropteroate => ADP + Phosphate + H+ + Dihydrofolate  (cytosol)

4. ATP:2-amino-4-hydroxy-6-hydroxymethyl-7,8-dihydropteridine (rxn02503), EC 2.7.6.3
   ATP + 6-hydroxymethyl dihydropterin => AMP + 2-Amino-4-hydroxy-6-hydroxymethyl-7-8-dihydropteridinediphosphate  (cytosol)

5. 2-Amino-4-hydroxy-6-(erythro-1,2,3-trihydroxypropyl) (rxn02986), EC 4.2.3.12
   7,8-Dihydroneopterin 3'-triphosphate <=> H+ + Triphosphate + 6-Pyruvoyltetrahydropterin  (cytosol)

6. 2-Amino-4-hydroxy-6-(erythro-1,2,3-trihydroxypropyl) (rxn03167), EC 3.1.3.1
   3 H2O + 7,8-Dihydroneopterin 3'-triphosphate => 3 Phosphate + 3 H+ + Dihydroneopterin  (cytosol)